MERGEMODELS (hanpo-GEM): Reactions with no subsystem (part 8 of 8)
Organism: Ogataea polymorpha
1404 reactions and 300 genes.

reaction | equation | compartment | EC | gene rule | PMID
r_3895: phosphatidyl-L-serine (1-18:0, 2-16:1) transport, ER membrane-cell envelope | phosphatidyl-L-serine (1-18:0, 2-16:1) [endoplasmic reticulum membrane] ⇌ phosphatidyl-L-serine (1-18:0, 2-16:1) [cell envelope] | several | - | - | -
r_3896: phosphatidyl-L-serine (1-18:1, 2-16:1) transport, ER membrane-cell envelope | phosphatidyl-L-serine (1-18:1, 2-16:1) [endoplasmic reticulum membrane] ⇌ phosphatidyl-L-serine (1-18:1, 2-16:1) [cell envelope] | several | - | - | -
r_3897: phosphatidyl-L-serine (1-16:0, 2-18:1) transport, ER membrane-cell envelope | phosphatidyl-L-serine (1-16:0, 2-18:1) [endoplasmic reticulum membrane] ⇌ phosphatidyl-L-serine (1-16:0, 2-18:1) [cell envelope] | several | - | - | -
r_3898: phosphatidyl-L-serine (1-16:1, 2-18:1) transport, ER membrane-cell envelope | phosphatidyl-L-serine (1-16:1, 2-18:1) [endoplasmic reticulum membrane] ⇌ phosphatidyl-L-serine (1-16:1, 2-18:1) [cell envelope] | several | - | - | -
r_3899: phosphatidyl-L-serine (1-18:0, 2-18:1) transport, ER membrane-cell envelope | phosphatidyl-L-serine (1-18:0, 2-18:1) [endoplasmic reticulum membrane] ⇌ phosphatidyl-L-serine (1-18:0, 2-18:1) [cell envelope] | several | - | - | -
r_3900: phosphatidyl-L-serine (1-18:1, 2-18:1) transport, ER membrane-cell envelope | phosphatidyl-L-serine (1-18:1, 2-18:1) [endoplasmic reticulum membrane] ⇌ phosphatidyl-L-serine (1-18:1, 2-18:1) [cell envelope] | several | - | - | -
r_3901: lignoceric acid transport, cell envelope-ER membrane | lignoceric acid [cell envelope] ⇌ lignoceric acid [endoplasmic reticulum membrane] | several | - | - | -
r_3683: lignoceric acid transport, ER membrane-lipid particle | lignoceric acid [endoplasmic reticulum membrane] ⇌ lignoceric acid [lipid particle] | several | - | - | -
r_2217: fatty-acid--CoA ligase (lignoceric acid), lipid particle | CoA + ATP + lignoceric acid ⇌ diphosphate + AMP + tetracosanoyl-CoA | lipid particle | - | Hanpo2_16723 | -
r_3937: lignoceric acid transport, ER membrane-ER | lignoceric acid [endoplasmic reticulum membrane] ⇌ lignoceric acid [endoplasmic reticulum] | several | - | - | -
r_3902: cerotic acid transport, cell envelope-ER membrane | cerotic acid [cell envelope] ⇌ cerotic acid [endoplasmic reticulum membrane] | several | - | - | -
r_3684: cerotic acid transport, ER membrane-lipid particle | cerotic acid [endoplasmic reticulum membrane] ⇌ cerotic acid [lipid particle] | several | - | - | -
r_2218: fatty-acid--CoA ligase (cerotic acid), lipid particle | CoA + ATP + cerotic acid ⇌ diphosphate + AMP + hexacosanoyl-CoA | lipid particle | - | Hanpo2_16723 | -
r_3938: cerotic acid transport, ER membrane-ER | cerotic acid [endoplasmic reticulum membrane] ⇌ cerotic acid [endoplasmic reticulum] | several | - | - | -
r_3903: phosphatidate (1-16:0, 2-16:1) transport, cell envelope-ER membrane | phosphatidate (1-16:0, 2-16:1) [cell envelope] ⇌ phosphatidate (1-16:0, 2-16:1) [endoplasmic reticulum membrane] | several | - | - | -
r_3759: phosphatidate (1-16:0, 2-16:1) transport, ER membrane-mitochondrial membrane | phosphatidate (1-16:0, 2-16:1) [endoplasmic reticulum membrane] ⇌ phosphatidate (1-16:0, 2-16:1) [mitochondrial membrane] | several | - | - | -
r_3797: phosphatidate (1-16:0, 2-16:1) transport, ER membrane-Golgi membrane | phosphatidate (1-16:0, 2-16:1) [endoplasmic reticulum membrane] ⇌ phosphatidate (1-16:0, 2-16:1) [Golgi membrane] | several | - | - | -
r_3829: phosphatidate (1-16:0, 2-16:1) transport, ER membrane-vacuolar membrane | phosphatidate (1-16:0, 2-16:1) [endoplasmic reticulum membrane] ⇌ phosphatidate (1-16:0, 2-16:1) [vacuolar membrane] | several | - | - | -
r_3904: phosphatidate (1-16:1, 2-16:1) transport, cell envelope-ER membrane | phosphatidate (1-16:1, 2-16:1) [cell envelope] ⇌ phosphatidate (1-16:1, 2-16:1) [endoplasmic reticulum membrane] | several | - | - | -
r_3760: phosphatidate (1-16:1, 2-16:1) transport, ER membrane-mitochondrial membrane | phosphatidate (1-16:1, 2-16:1) [endoplasmic reticulum membrane] ⇌ phosphatidate (1-16:1, 2-16:1) [mitochondrial membrane] | several | - | - | -
r_3798: phosphatidate (1-16:1, 2-16:1) transport, ER membrane-Golgi membrane | phosphatidate (1-16:1, 2-16:1) [endoplasmic reticulum membrane] ⇌ phosphatidate (1-16:1, 2-16:1) [Golgi membrane] | several | - | - | -
r_3830: phosphatidate (1-16:1, 2-16:1) transport, ER membrane-vacuolar membrane | phosphatidate (1-16:1, 2-16:1) [endoplasmic reticulum membrane] ⇌ phosphatidate (1-16:1, 2-16:1) [vacuolar membrane] | several | - | - | -
r_3905: phosphatidate (1-18:0, 2-16:1) transport, cell envelope-ER membrane | phosphatidate (1-18:0, 2-16:1) [cell envelope] ⇌ phosphatidate (1-18:0, 2-16:1) [endoplasmic reticulum membrane] | several | - | - | -
r_3761: phosphatidate (1-18:0, 2-16:1) transport, ER membrane-mitochondrial membrane | phosphatidate (1-18:0, 2-16:1) [endoplasmic reticulum membrane] ⇌ phosphatidate (1-18:0, 2-16:1) [mitochondrial membrane] | several | - | - | -
r_3799: phosphatidate (1-18:0, 2-16:1) transport, ER membrane-Golgi membrane | phosphatidate (1-18:0, 2-16:1) [endoplasmic reticulum membrane] ⇌ phosphatidate (1-18:0, 2-16:1) [Golgi membrane] | several | - | - | -
r_3831: phosphatidate (1-18:0, 2-16:1) transport, ER membrane-vacuolar membrane | phosphatidate (1-18:0, 2-16:1) [endoplasmic reticulum membrane] ⇌ phosphatidate (1-18:0, 2-16:1) [vacuolar membrane] | several | - | - | -
r_3906: phosphatidate (1-18:1, 2-16:1) transport, cell envelope-ER membrane | phosphatidate (1-18:1, 2-16:1) [cell envelope] ⇌ phosphatidate (1-18:1, 2-16:1) [endoplasmic reticulum membrane] | several | - | - | -
r_3762: phosphatidate (1-18:1, 2-16:1) transport, ER membrane-mitochondrial membrane | phosphatidate (1-18:1, 2-16:1) [endoplasmic reticulum membrane] ⇌ phosphatidate (1-18:1, 2-16:1) [mitochondrial membrane] | several | - | - | -
r_3800: phosphatidate (1-18:1, 2-16:1) transport, ER membrane-Golgi membrane | phosphatidate (1-18:1, 2-16:1) [endoplasmic reticulum membrane] ⇌ phosphatidate (1-18:1, 2-16:1) [Golgi membrane] | several | - | - | -
r_3832: phosphatidate (1-18:1, 2-16:1) transport, ER membrane-vacuolar membrane | phosphatidate (1-18:1, 2-16:1) [endoplasmic reticulum membrane] ⇌ phosphatidate (1-18:1, 2-16:1) [vacuolar membrane] | several | - | - | -
r_3911: 1-phosphatidyl-1D-myo-inositol 4-phosphate (1-16:0, 2-16:1) transport, cell envelope-ER membrane | 1-phosphatidyl-1D-myo-inositol 4-phosphate (1-16:0, 2-16:1) [cell envelope] ⇌ 1-phosphatidyl-1D-myo-inositol 4-phosphate (1-16:0, 2-16:1) [endoplasmic reticulum membrane] | several | - | - | -
r_3912: 1-phosphatidyl-1D-myo-inositol 4-phosphate (1-16:1, 2-16:1) transport, cell envelope-ER membrane | 1-phosphatidyl-1D-myo-inositol 4-phosphate (1-16:1, 2-16:1) [cell envelope] ⇌ 1-phosphatidyl-1D-myo-inositol 4-phosphate (1-16:1, 2-16:1) [endoplasmic reticulum membrane] | several | - | - | -
r_3913: 1-phosphatidyl-1D-myo-inositol 4-phosphate (1-18:0, 2-16:1) transport, cell envelope-ER membrane | 1-phosphatidyl-1D-myo-inositol 4-phosphate (1-18:0, 2-16:1) [cell envelope] ⇌ 1-phosphatidyl-1D-myo-inositol 4-phosphate (1-18:0, 2-16:1) [endoplasmic reticulum membrane] | several | - | - | -
r_3914: 1-phosphatidyl-1D-myo-inositol 4-phosphate (1-18:1, 2-16:1) transport, cell envelope-ER membrane | 1-phosphatidyl-1D-myo-inositol 4-phosphate (1-18:1, 2-16:1) [cell envelope] ⇌ 1-phosphatidyl-1D-myo-inositol 4-phosphate (1-18:1, 2-16:1) [endoplasmic reticulum membrane] | several | - | - | -
r_3915: 1-phosphatidyl-1D-myo-inositol 4-phosphate (1-16:0, 2-18:1) transport, cell envelope-ER membrane | 1-phosphatidyl-1D-myo-inositol 4-phosphate (1-16:0, 2-18:1) [cell envelope] ⇌ 1-phosphatidyl-1D-myo-inositol 4-phosphate (1-16:0, 2-18:1) [endoplasmic reticulum membrane] | several | - | - | -
r_3916: 1-phosphatidyl-1D-myo-inositol 4-phosphate (1-16:1, 2-18:1) transport, cell envelope-ER membrane | 1-phosphatidyl-1D-myo-inositol 4-phosphate (1-16:1, 2-18:1) [cell envelope] ⇌ 1-phosphatidyl-1D-myo-inositol 4-phosphate (1-16:1, 2-18:1) [endoplasmic reticulum membrane] | several | - | - | -
r_3917: 1-phosphatidyl-1D-myo-inositol 4-phosphate (1-18:0, 2-18:1) transport, cell envelope-ER membrane | 1-phosphatidyl-1D-myo-inositol 4-phosphate (1-18:0, 2-18:1) [cell envelope] ⇌ 1-phosphatidyl-1D-myo-inositol 4-phosphate (1-18:0, 2-18:1) [endoplasmic reticulum membrane] | several | - | - | -
r_3918: 1-phosphatidyl-1D-myo-inositol 4-phosphate (1-18:1, 2-18:1) transport, cell envelope-ER membrane | 1-phosphatidyl-1D-myo-inositol 4-phosphate (1-18:1, 2-18:1) [cell envelope] ⇌ 1-phosphatidyl-1D-myo-inositol 4-phosphate (1-18:1, 2-18:1) [endoplasmic reticulum membrane] | several | - | - | -
r_3919: 1-phosphatidyl-1D-myo-inositol 4,5-bisphosphate (1-16:0, 2-16:1) transport, cell envelope-ER membrane | 1-phosphatidyl-1D-myo-inositol 4,5-bisphosphate (1-16:0, 2-16:1) [cell envelope] ⇌ 1-phosphatidyl-1D-myo-inositol 4,5-bisphosphate (1-16:0, 2-16:1) [endoplasmic reticulum membrane] | several | - | - | -
r_3920: 1-phosphatidyl-1D-myo-inositol 4,5-bisphosphate (1-16:1, 2-16:1) transport, cell envelope-ER membrane | 1-phosphatidyl-1D-myo-inositol 4,5-bisphosphate (1-16:1, 2-16:1) [cell envelope] ⇌ 1-phosphatidyl-1D-myo-inositol 4,5-bisphosphate (1-16:1, 2-16:1) [endoplasmic reticulum membrane] | several | - | - | -
r_3921: 1-phosphatidyl-1D-myo-inositol 4,5-bisphosphate (1-18:0, 2-16:1) transport, cell envelope-ER membrane | 1-phosphatidyl-1D-myo-inositol 4,5-bisphosphate (1-18:0, 2-16:1) [cell envelope] ⇌ 1-phosphatidyl-1D-myo-inositol 4,5-bisphosphate (1-18:0, 2-16:1) [endoplasmic reticulum membrane] | several | - | - | -
r_3922: 1-phosphatidyl-1D-myo-inositol 4,5-bisphosphate (1-18:1, 2-16:1) transport, cell envelope-ER membrane | 1-phosphatidyl-1D-myo-inositol 4,5-bisphosphate (1-18:1, 2-16:1) [cell envelope] ⇌ 1-phosphatidyl-1D-myo-inositol 4,5-bisphosphate (1-18:1, 2-16:1) [endoplasmic reticulum membrane] | several | - | - | -
r_3923: 1-phosphatidyl-1D-myo-inositol 4,5-bisphosphate (1-16:0, 2-18:1) transport, cell envelope-ER membrane | 1-phosphatidyl-1D-myo-inositol 4,5-bisphosphate (1-16:0, 2-18:1) [cell envelope] ⇌ 1-phosphatidyl-1D-myo-inositol 4,5-bisphosphate (1-16:0, 2-18:1) [endoplasmic reticulum membrane] | several | - | - | -
r_3924: 1-phosphatidyl-1D-myo-inositol 4,5-bisphosphate (1-16:1, 2-18:1) transport, cell envelope-ER membrane | 1-phosphatidyl-1D-myo-inositol 4,5-bisphosphate (1-16:1, 2-18:1) [cell envelope] ⇌ 1-phosphatidyl-1D-myo-inositol 4,5-bisphosphate (1-16:1, 2-18:1) [endoplasmic reticulum membrane] | several | - | - | -
r_3925: 1-phosphatidyl-1D-myo-inositol 4,5-bisphosphate (1-18:0, 2-18:1) transport, cell envelope-ER membrane | 1-phosphatidyl-1D-myo-inositol 4,5-bisphosphate (1-18:0, 2-18:1) [cell envelope] ⇌ 1-phosphatidyl-1D-myo-inositol 4,5-bisphosphate (1-18:0, 2-18:1) [endoplasmic reticulum membrane] | several | - | - | -
r_3926: 1-phosphatidyl-1D-myo-inositol 4,5-bisphosphate (1-18:1, 2-18:1) transport, cell envelope-ER membrane | 1-phosphatidyl-1D-myo-inositol 4,5-bisphosphate (1-18:1, 2-18:1) [cell envelope] ⇌ 1-phosphatidyl-1D-myo-inositol 4,5-bisphosphate (1-18:1, 2-18:1) [endoplasmic reticulum membrane] | several | - | - | -
r_3927: zymosteryl palmitoleate transport, ER membrane-cell envelope | zymosteryl palmitoleate [endoplasmic reticulum membrane] ⇌ zymosteryl palmitoleate [cell envelope] | several | - | - | -
r_3262: zymosteryl ester hydrolase (16:1), cell envelope | H2O + zymosteryl palmitoleate → H+ + zymosterol + palmitoleate | cell envelope | 3.1.1.13 | Hanpo2_47173 | -
r_3928: zymosteryl oleate transport, ER membrane-cell envelope | zymosteryl oleate [endoplasmic reticulum membrane] ⇌ zymosteryl oleate [cell envelope] | several | - | - | -
r_3263: zymosteryl ester hydrolase (18:1), cell envelope | H2O + zymosteryl oleate → H+ + zymosterol + oleate | cell envelope | 3.1.1.13 | Hanpo2_47173 | -
r_3940: phosphate transport, ER-ER membrane | phosphate [endoplasmic reticulum] → phosphate [endoplasmic reticulum membrane] | several | - | - | -
r_3949: 1-phosphatidyl-1D-myo-inositol 3,5-bisphosphate (1-16:0, 2-16:1) transport, vacuolar membrane-cell envelope | 1-phosphatidyl-1D-myo-inositol 3,5-bisphosphate (1-16:0, 2-16:1) [vacuolar membrane] ⇌ 1-phosphatidyl-1D-myo-inositol 3,5-bisphosphate (1-16:0, 2-16:1) [cell envelope] | several | - | - | -
r_3950: 1-phosphatidyl-1D-myo-inositol 3,5-bisphosphate (1-16:1, 2-16:1) transport, vacuolar membrane-cell envelope | 1-phosphatidyl-1D-myo-inositol 3,5-bisphosphate (1-16:1, 2-16:1) [vacuolar membrane] ⇌ 1-phosphatidyl-1D-myo-inositol 3,5-bisphosphate (1-16:1, 2-16:1) [cell envelope] | several | - | - | -
r_3951: 1-phosphatidyl-1D-myo-inositol 3,5-bisphosphate (1-18:0, 2-16:1) transport, vacuolar membrane-cell envelope | 1-phosphatidyl-1D-myo-inositol 3,5-bisphosphate (1-18:0, 2-16:1) [vacuolar membrane] ⇌ 1-phosphatidyl-1D-myo-inositol 3,5-bisphosphate (1-18:0, 2-16:1) [cell envelope] | several | - | - | -
r_3952: 1-phosphatidyl-1D-myo-inositol 3,5-bisphosphate (1-18:1, 2-16:1) transport, vacuolar membrane-cell envelope | 1-phosphatidyl-1D-myo-inositol 3,5-bisphosphate (1-18:1, 2-16:1) [vacuolar membrane] ⇌ 1-phosphatidyl-1D-myo-inositol 3,5-bisphosphate (1-18:1, 2-16:1) [cell envelope] | several | - | - | -
r_3953: 1-phosphatidyl-1D-myo-inositol 3,5-bisphosphate (1-16:0, 2-18:1) transport, vacuolar membrane-cell envelope | 1-phosphatidyl-1D-myo-inositol 3,5-bisphosphate (1-16:0, 2-18:1) [vacuolar membrane] ⇌ 1-phosphatidyl-1D-myo-inositol 3,5-bisphosphate (1-16:0, 2-18:1) [cell envelope] | several | - | - | -
r_3954: 1-phosphatidyl-1D-myo-inositol 3,5-bisphosphate (1-16:1, 2-18:1) transport, vacuolar membrane-cell envelope | 1-phosphatidyl-1D-myo-inositol 3,5-bisphosphate (1-16:1, 2-18:1) [vacuolar membrane] ⇌ 1-phosphatidyl-1D-myo-inositol 3,5-bisphosphate (1-16:1, 2-18:1) [cell envelope] | several | - | - | -
r_3955: 1-phosphatidyl-1D-myo-inositol 3,5-bisphosphate (1-18:0, 2-18:1) transport, vacuolar membrane-cell envelope | 1-phosphatidyl-1D-myo-inositol 3,5-bisphosphate (1-18:0, 2-18:1) [vacuolar membrane] ⇌ 1-phosphatidyl-1D-myo-inositol 3,5-bisphosphate (1-18:0, 2-18:1) [cell envelope] | several | - | - | -
r_3956: 1-phosphatidyl-1D-myo-inositol 3,5-bisphosphate (1-18:1, 2-18:1) transport, vacuolar membrane-cell envelope | 1-phosphatidyl-1D-myo-inositol 3,5-bisphosphate (1-18:1, 2-18:1) [vacuolar membrane] ⇌ 1-phosphatidyl-1D-myo-inositol 3,5-bisphosphate (1-18:1, 2-18:1) [cell envelope] | several | - | - | -
r_3957: H+ transport, mitochondrion-mitochondrial membrane | H+ [mitochondrion] ⇌ H+ [mitochondrial membrane] | several | - | - | -
r_3958: glycerol 3-phosphate transport, mitochondrion-mitochondrial membrane | glycerol 3-phosphate [mitochondrion] ⇌ glycerol 3-phosphate [mitochondrial membrane] | several | - | - | -
r_3959: CMP transport, mitochondrion-mitochondrial membrane | CMP [mitochondrion] ⇌ CMP [mitochondrial membrane] | several | - | - | -
r_3961: phosphate transport, mitochondrion-mitochondrial membrane | phosphate [mitochondrion] ⇌ phosphate [mitochondrial membrane] | several | - | - | -
r_3962: diphosphate transport, mitochondrion-mitochondrial membrane | diphosphate [mitochondrion] ⇌ diphosphate [mitochondrial membrane] | several | - | - | -
r_3973: ergosterol ester transport, ER membrane-cytoplasm | ergosterol ester backbone [endoplasmic reticulum membrane] ⇌ ergosterol ester backbone [cytoplasm] | several | - | - | -
r_3987: phosphatidyl-L-serine transport, ER membrane-cytoplasm | phosphatidyl-L-serine backbone [endoplasmic reticulum membrane] ⇌ phosphatidyl-L-serine backbone [cytoplasm] | several | - | - | -
r_3996: phosphatidylcholine transport, ER membrane-cytoplasm | phosphatidylcholine backbone [endoplasmic reticulum membrane] ⇌ phosphatidylcholine backbone [cytoplasm] | several | - | - | -
r_4005: phosphatidylethanolamine transport, ER membrane-cytoplasm | phosphatidylethanolamine backbone [endoplasmic reticulum membrane] ⇌ phosphatidylethanolamine backbone [cytoplasm] | several | - | - | -
r_4038: triglyceride transport, ER membrane-cytoplasm | triglyceride backbone [endoplasmic reticulum membrane] ⇌ triglyceride backbone [cytoplasm] | several | - | - | -
r_4047: protein pseudoreaction | 0.45212 Ala-tRNA(Ala) + 0.1584 Arg-tRNA(Arg) + 0.10017 Asn-tRNA(Asn) + 0.29318 Asp-tRNA(Asp) + 0.0064696 Cys-tRNA(Cys) + 0.10384 Gln-tRNA(Gln) + 0.29739 Glu-tRNA(Glu) + 0.28617 Gly-tRNA(Gly) + 0.065343 His-tRNA(His) + 0.18988 Ile-tRNA(Ile) + 0.2921 Leu-tRNA(Leu) + 0.28208 Lys-tRNA(Lys) + 0.049924 Met-tRNA(Met) + 0.13198 Phe-tRNA(Phe) + 0.16228 Pro-tRNA(Pro) + 0.18266 Ser-tRNA(Ser) + 0.18859 Thr-tRNA(Thr) + 0.028035 Trp-tRNA(Trp) + 0.1005 Tyr-tRNA(Tyr) + 0.26073 Val-tRNA(Val) → 0.45212 tRNA(Ala) + 0.1584 tRNA(Arg) + 0.10017 tRNA(Asn) + 0.29318 tRNA(Asp) + 0.0064696 tRNA(Cys) + 0.10384 tRNA(Gln) + 0.29739 tRNA(Glu) + 0.28617 tRNA(Gly) + 0.065343 tRNA(His) + 0.18988 tRNA(Ile) + 0.2921 tRNA(Leu) + 0.28208 tRNA(Lys) + 0.049924 tRNA(Met) + 0.13198 tRNA(Phe) + 0.16228 tRNA(Pro) + 0.18266 tRNA(Ser) + 0.18859 tRNA(Thr) + 0.028035 tRNA(Trp) + 0.1005 tRNA(Tyr) + 0.26073 tRNA(Val) + protein | cytoplasm | - | - | -
r_4051: ceramide transport | ceramide backbone [Golgi] → ceramide backbone [cytoplasm] | several | - | - | -
r_4052: inositol phosphomannosylinositol phosphoceramide transport | inositol phosphomannosylinositol phosphoceramide backbone [Golgi] → inositol phosphomannosylinositol phosphoceramide backbone [cytoplasm] | several | - | - | -
r_4053: inositol-P-ceramide transport | inositol-P-ceramide backbone [Golgi] → inositol-P-ceramide backbone [cytoplasm] | several | - | - | -
r_4054: mannosylinositol phosphorylceramide transport | mannosylinositol phosphorylceramide backbone [Golgi] → mannosylinositol phosphorylceramide backbone [cytoplasm] | several | - | - | -
r_4055: long-chain base transport | long-chain base backbone [endoplasmic reticulum] → long-chain base backbone [cytoplasm] | several | - | - | -
r_4056: long-chain base phosphate transport | long-chain base phosphate backbone [endoplasmic reticulum] → long-chain base phosphate backbone [cytoplasm] | several | - | - | -
r_4057: phosphatidate transport | phosphatidate backbone [endoplasmic reticulum membrane] → phosphatidate backbone [cytoplasm] | several | - | - | -
r_4058: diglyceride transport | diglyceride backbone [endoplasmic reticulum membrane] → diglyceride backbone [cytoplasm] | several | - | - | -
r_4059: sn-2-acyl-1-lysophosphatidylinositol transport | sn-2-acyl-1-lysophosphatidylinositol backbone [endoplasmic reticulum membrane] → sn-2-acyl-1-lysophosphatidylinositol backbone [cytoplasm] | several | - | - | -
r_4060: phosphatidylglycerol transport | phosphatidylglycerol backbone [mitochondrial membrane] → phosphatidylglycerol backbone [cytoplasm] | several | - | - | -
r_4061: cardiolipin transport | cardiolipin backbone [mitochondrial membrane] → cardiolipin backbone [cytoplasm] | several | - | - | -
r_4065: lipid chain pseudoreaction | 0.0080858 C16:0 chain + 0.02373 C16:1 chain + 0.0022663 C18:0 chain + 0.0087066 C18:1 chain → lipid chain | cytoplasm | - | - | -
r_4341: glycerol 2-phosphate(2-) transport | glycerol 2-phosphate(2-) [extracellular] ⇌ glycerol 2-phosphate(2-) [cytoplasm] | several | - | - | -
r_4343: L-Threonine phosphate transport in via proton symport | H+ [extracellular] + O-phospho-L-threonine [extracellular] ⇌ H+ [cytoplasm] + O-phospho-L-threonine [cytoplasm] | several | - | - | -
r_4346: Guanosine transport via proton symport | H+ [extracellular] + guanosine 2'-monophosphate [extracellular] ⇌ H+ [cytoplasm] + guanosine 2'-monophosphate [cytoplasm] | several | - | - | -
r_4348: Guanosine transport via proton symport(for 3'-GMP) | H+ [extracellular] + 3'-GMP [extracellular] ⇌ H+ [cytoplasm] + 3'-GMP [cytoplasm] | several | - | - | -
r_4349: 2-Phosphoglycolate transport in/out via proton symport | H+ [extracellular] + 2-phosphoglycolate [extracellular] ⇌ H+ [cytoplasm] + 2-phosphoglycolate [cytoplasm] | several | - | - | -
r_4352: cysteamine S-phosphate transport via proton symport | cysteamine S-phosphate [extracellular] ⇌ cysteamine S-phosphate [cytoplasm] | several | - | - | -
r_4356: 2-aminobutyrate transport | H+ [extracellular] + 2-aminobutanoate [extracellular] ⇌ H+ [cytoplasm] + 2-aminobutanoate [cytoplasm] | several | - | - | -
r_4358: Uridine 2'-phosphate transport in via proton symport | H+ [extracellular] + uridine 2'-phosphate [extracellular] ⇌ H+ [cytoplasm] + uridine 2'-phosphate [cytoplasm] | several | - | - | -
r_4360: 3'-UMP transport in via proton symport | H+ [extracellular] + 3'-UMP [extracellular] ⇌ H+ [cytoplasm] + 3'-UMP [cytoplasm] | several | - | - | -
r_4361: Gly-Met transport via proton symport | H+ [extracellular] + Gly-Met [extracellular] ⇌ H+ [cytoplasm] + Gly-Met [cytoplasm] | several | - | - | -
r_4423: Gly-Met transport via proton symport | H+ [cytoplasm] + Gly-Met [cytoplasm] ⇌ H+ [vacuole] + Gly-Met [vacuole] | several | - | - | -
r_4364: N-phosphocreatine transport | H+ [extracellular] + N-phosphocreatine [extracellular] ⇌ H+ [cytoplasm] + N-phosphocreatine [cytoplasm] | several | - | - | -
r_4365: creatinine transport | H+ [extracellular] + creatinine [extracellular] ⇌ H+ [cytoplasm] + creatinine [cytoplasm] | several | - | - | -
r_4367: L-arginine phosphate transport in/out via proton symport | H+ [extracellular] + N(omega)-phospho-L-arginine [extracellular] ⇌ H+ [cytoplasm] + N(omega)-phospho-L-arginine [cytoplasm] | several | - | - | -
r_4369: Tripolyphosphate transport in via proton symport | H+ [extracellular] + triphosphate [extracellular] ⇌ H+ [cytoplasm] + triphosphate [cytoplasm] | several | - | - | -
r_4403: Triphosphate phosphohydrolase | H2O + triphosphate → diphosphate + phosphate | cytoplasm | 3.6.1.25 | Hanpo2_17427 | -
r_4371: Cytidine- 2'- Monophosphate transport in via proton symport | H+ [extracellular] + cytidine 2'-phosphate [extracellular] ⇌ H+ [cytoplasm] + cytidine 2'-phosphate [cytoplasm] | several | - | - | -
r_4373: 2',3'-Cyclic UMP transport in via proton symport | H+ [extracellular] + 2',3'-cyclic UMP [extracellular] ⇌ H+ [cytoplasm] + 2',3'-cyclic UMP [cytoplasm] | several | - | - | -
r_4375: 3-Sulfino-L-alanine transport via proton antiport | H+ [extracellular] + 3-sulfino-L-alanine [extracellular] ⇌ H+ [cytoplasm] + 3-sulfino-L-alanine [cytoplasm] | several | - | - | -
r_4377: 3AMP transport via diffusion (extracellular to periplasm) | 3'-AMP [extracellular] ⇌ 3'-AMP [cytoplasm] | several | - | - | -
r_4379: Palatinose transport in via proton symport | H+ [extracellular] + 6-O-alpha-D-glucopyranosyl-D-fructofuranose [extracellular] ⇌ H+ [cytoplasm] + 6-O-alpha-D-glucopyranosyl-D-fructofuranose [cytoplasm] | several | - | - | -
r_4381: Acetylcysteine transport via proton symport | H+ [extracellular] + N-acetyl-L-cysteine [extracellular] ⇌ H+ [cytoplasm] + N-acetyl-L-cysteine [cytoplasm] | several | - | - | -
r_4383: etrathionate transport via diffusion | tetrathionate [extracellular] ⇌ tetrathionate [cytoplasm] | several | - | - | -
r_4385: 5-Dehydro-D-gluconate transport via proton symport | H+ [extracellular] + 5-dehydro-D-gluconate [extracellular] ⇌ H+ [cytoplasm] + 5-dehydro-D-gluconate [cytoplasm] | several | - | - | -
r_4387: ala-L-asp-L transport via proton symport | H+ [extracellular] + Ala-Asp [extracellular] ⇌ H+ [cytoplasm] + Ala-Asp [cytoplasm] | several | - | - | -
r_4431: ala-L-asp-L transport via proton symport | H+ [cytoplasm] + Ala-Asp [cytoplasm] ⇌ H+ [vacuole] + Ala-Asp [vacuole] | several | - | - | -
r_4389: 2',3'-Cyclic CMP transport in via proton symport | H+ [extracellular] + 2',3'-cyclic CMP [extracellular] ⇌ H+ [cytoplasm] + 2',3'-cyclic CMP [cytoplasm] | several | - | - | -
r_4391: Methanol diffusion | methanol [cytoplasm] → methanol [extracellular] | several | - | - | -
r_4392: alpha-Methyl-D-glucoside transport via proton symport | H+ [extracellular] + methyl alpha-D-glucopyranoside [extracellular] ⇌ H+ [cytoplasm] + methyl alpha-D-glucopyranoside [cytoplasm] | several | - | - | -
r_4395: D-tagatose uptake via diffusion | D-tagatose [extracellular] ⇌ D-tagatose [cytoplasm] | several | - | - | -
r_4398: Ala-Gln transport via proton symport | H+ [extracellular] + Ala-Gln [extracellular] ⇌ H+ [cytoplasm] + Ala-Gln [cytoplasm] | several | - | - | -
r_4426: Ala-Gln transport via proton symport | H+ [cytoplasm] + Ala-Gln [cytoplasm] ⇌ H+ [vacuole] + Ala-Gln [vacuole] | several | - | - | -
r_4402: Ala-Thr transport via proton symport (extracellular to cytosol) | H+ [extracellular] + Ala-Thr [extracellular] ⇌ H+ [cytoplasm] + Ala-Thr [cytoplasm] | several | - | - | -
r_4401: Ala-Thr transport via proton symport | H+ [cytoplasm] + Ala-Thr [cytoplasm] ⇌ H+ [vacuole] + Ala-Thr [vacuole] | several | - | - | -
r_4404: Gly-Asn transport via proton symport (extracellular to cytosol) | H+ [extracellular] + Gly-Asn [extracellular] ⇌ H+ [cytoplasm] + Gly-Asn [cytoplasm] | several | - | - | -
r_4479: Gly-Asn transport via proton symport | H+ [cytoplasm] + Gly-Asn [cytoplasm] ⇌ H+ [vacuole] + Gly-Asn [vacuole] | several | - | - | -
r_4405: glycerol 1-phosphate transport | glycerol 1-phosphate [extracellular] ⇌ glycerol 1-phosphate [cytoplasm] | several | - | - | -
r_4435: glycerol-1-phosphate phosphohydrolase | H2O + glycerol 1-phosphate → glycerol + phosphate | cytoplasm | - | Hanpo2_91928 or Hanpo2_91928 | -
r_4406: D-O-Phosphoserine transport in/out via proton symport | H+ [extracellular] + O-phosphonatooxy-D-serine(2-) [extracellular] ⇌ H+ [cytoplasm] + O-phosphonatooxy-D-serine(2-) [cytoplasm] | several | - | - | -
r_4408: L-alanyl-L-glutamate transport in via proton symport | H+ [extracellular] + Ala-Glu [extracellular] ⇌ H+ [cytoplasm] + Ala-Glu [cytoplasm] | several | - | - | -
r_4399: L-alanyl-L-glutamate transport in via proton symport | H+ [cytoplasm] + Ala-Glu [cytoplasm] ⇌ H+ [vacuole] + Ala-Glu [vacuole] | several | - | - | -
r_4419: L-Cysteate transport via proton symport | H+ [extracellular] + L-cysteate [extracellular] ⇌ H+ [cytoplasm] + L-cysteate [cytoplasm] | several | - | - | -
r_4421: 2-Hydroxyethanesulfonate transport via proton symport | H+ [extracellular] + 2-hydroxyethane-1-sulfonate [extracellular] ⇌ H+ [cytoplasm] + 2-hydroxyethane-1-sulfonate [cytoplasm] | several | - | - | -
r_4422: 3-Oxalomalate transport via proton symport | H+ [extracellular] + 3-oxalomalate(3-) [extracellular] ⇌ H+ [cytoplasm] + 3-oxalomalate(3-) [cytoplasm] | several | - | - | -
r_4424: Gly-Gln transport via proton symport | H+ [extracellular] + Gly-Gln [extracellular] ⇌ H+ [cytoplasm] + Gly-Gln [cytoplasm] | several | - | - | -
r_4425: Gly-Gln transport via proton symport | H+ [cytoplasm] + Gly-Gln [cytoplasm] ⇌ H+ [vacuole] + Gly-Gln [vacuole] | several | - | - | -
r_4427: N-Acetylmethionine transport via proton symport | H+ [extracellular] + N(alpha)-acetyl-L-methionine [extracellular] ⇌ H+ [cytoplasm] + N(alpha)-acetyl-L-methionine [cytoplasm] | several | - | - | -
r_4428: Phosphotyrosine transport via proton symport | H+ [extracellular] + O(4)-phospho-L-tyrosine [extracellular] ⇌ H+ [cytoplasm] + O(4)-phospho-L-tyrosine [cytoplasm] | several | - | - | -
r_4429: Ala-His transport via proton symport | H+ [extracellular] + Ala-His [extracellular] ⇌ H+ [cytoplasm] + Ala-His [cytoplasm] | several | - | - | -
r_4430: Ala-His transport via proton symport | H+ [cytoplasm] + Ala-His [cytoplasm] ⇌ H+ [vacuole] + Ala-His [vacuole] | several | - | - | -
r_4433: thymidine 3-monophosphate transport | thymidine 3'-monophosphate [extracellular] ⇌ thymidine 3'-monophosphate [cytoplasm] | several | - | - | -
r_4434: thymidine 5-monophosphate transport | thymidine 5'-monophosphate [extracellular] ⇌ thymidine 5'-monophosphate [cytoplasm] | several | - | - | -
r_4437: Gly-Glu transport via proton symport (extracellular to cytosol) | H+ [extracellular] + Gly-Glu [extracellular] ⇌ H+ [cytoplasm] + Gly-Glu [cytoplasm] | several | - | - | -
r_4438: Gly-Glu transport via proton symport (cytosol to vacuole) | H+ [cytoplasm] + Gly-Glu [cytoplasm] ⇌ H+ [vacuole] + Gly-Glu [vacuole] | several | - | - | -
r_4443: 23cGMP transport via diffusion (extracellular to periplasm) | 2',3'-cyclic GMP [extracellular] ⇌ 2',3'-cyclic GMP [cytoplasm] | several | - | - | -
r_4444: D-Glycerate 2-phosphate transport in/out via proton symport | H+ [extracellular] + 2-phospho-D-glyceric acid [extracellular] ⇌ 2-phospho-D-glyceric acid [cytoplasm] + H+ [cytoplasm] | several | - | - | -
r_4445: 3-Phospho-D-glycerate transport in/out via proton symport | H+ [extracellular] + 3-phosphonato-D-glycerate(3-) [extracellular] ⇌ 3-phosphonato-D-glycerate(3-) [cytoplasm] + H+ [cytoplasm] | several | - | - | -
r_4446: D-glucose 1-phosphate transport via diffusion | D-glucose 1-phosphate [extracellular] ⇌ D-glucose 1-phosphate [cytoplasm] | several | - | - | -
r_4447: carbamoyl phosphate nuclear transport via diffusion | carbamoyl phosphate [extracellular] ⇌ carbamoyl phosphate [cytoplasm] | several | - | - | -
r_4448: Met-Ala transport via proton symport (extracellular to cytosol) | H+ [extracellular] + Met-Ala [extracellular] ⇌ H+ [cytoplasm] + Met-Ala [cytoplasm] | several | - | - | -
r_4449: Met-Ala transport via proton symport (cytosol to vacuole) | H+ [cytoplasm] + Met-Ala [cytoplasm] ⇌ H+ [vacuole] + Met-Ala [vacuole] | several | - | - | -
r_4450: O-Phospho-L-serine transport in via proton symport | H+ [extracellular] + 3-phospho-serine [extracellular] ⇌ 3-phospho-serine [cytoplasm] + H+ [cytoplasm] | several | - | - | -
r_4456: Mannose 6-phosphate transport via diffusion (extracellular to periplasm) | D-mannose 6-phosphate [extracellular] ⇌ D-mannose 6-phosphate [cytoplasm] | several | - | - | -
r_4457: O-Phosphoryl-Ethanolamine transport in via proton symport | H+ [extracellular] + O-phosphoethanolamine [extracellular] ⇌ H+ [cytoplasm] + O-phosphoethanolamine [cytoplasm] | several | - | - | -
r_4459: MAN1P transport in/out via proton symport | H+ [extracellular] + D-mannose 1-phosphate [extracellular] ⇌ D-mannose 1-phosphate [cytoplasm] + H+ [cytoplasm] | several | - | - | -
r_4460: Pyrophosphate transport in via proton symport | 2 H+ [extracellular] + diphosphate [extracellular] ⇌ diphosphate [cytoplasm] + 2 H+ [cytoplasm] | several | - | - | -
r_4461: Choline phosphate intracellular transport | choline phosphate [extracellular] ⇌ choline phosphate [cytoplasm] | several | - | - | -
r_4462: thiosulfate transport | thiosulfate [extracellular] ⇌ thiosulfate [cytoplasm] | several | - | - | -
r_4463: AMP transport in/out via proton symport | H+ [extracellular] + AMP [extracellular] ⇌ AMP [cytoplasm] + H+ [cytoplasm] | several | - | - | -
r_4464: 23cAMP transport via diffusion (extracellular to periplasm) | 2',3'-cyclic AMP [extracellular] ⇌ 2',3'-cyclic AMP [cytoplasm] | several | - | - | -
r_4465: Adenosine- 2'-Monophosphate transport in via proton symport | H+ [extracellular] + adenosine 2'-phosphate [extracellular] ⇌ H+ [cytoplasm] + adenosine 2'-phosphate [cytoplasm] | several | - | - | -
r_4466: CMP transport in/out via proton symport | H+ [extracellular] + CMP [extracellular] ⇌ CMP [cytoplasm] + H+ [cytoplasm] | several | - | - | -
r_4467: D-glucosamine transport via diffusion (extracellular to periplasm) | D-Glucosamine [extracellular] ⇌ D-Glucosamine [cytoplasm] | several | - | - | -
r_4468: 2-deoxy-D-ribose transport | 2-deoxy-D-ribose [extracellular] ⇌ 2-deoxy-D-ribose [cytoplasm] | several | - | - | -
r_4469: L-Citrulline transport in via proton symport | H+ [extracellular] + L-citrulline [extracellular] ⇌ H+ [cytoplasm] + L-citrulline [cytoplasm] | several | - | - | -
r_4470: Dihydroxyacetone transport via facilitated diffusion | glycerone [extracellular] ⇌ glycerone [cytoplasm] | several | - | - | -
r_4471: Ala-Leu transport via proton symport (extracellular to cytosol) | H+ [extracellular] + Ala-Leu [extracellular] ⇌ H+ [cytoplasm] + Ala-Leu [cytoplasm] | several | - | - | -
r_4472: Ala-Leu transport via proton symport (cytosol to vacuole) | H+ [cytoplasm] + Ala-Leu [cytoplasm] ⇌ H+ [vacuole] + Ala-Leu [vacuole] | several | - | - | -
r_4473: L-alanylglycine transport via proton antiport | H+ [extracellular] + Ala-Gly [extracellular] ⇌ H+ [cytoplasm] + Ala-Gly [cytoplasm] | several | - | - | -
r_4474: L-alanylglycine transport via proton antiport | H+ [cytoplasm] + Ala-Gly [cytoplasm] ⇌ H+ [vacuole] + Ala-Gly [vacuole] | several | - | - | -
r_4475: N-acetyl-L-glutamate transport | N-acetyl-L-glutamate [extracellular] ⇌ N-acetyl-L-glutamate [cytoplasm] | several | - | - | -
r_4476: N-acetyl-L-glutamate transport | N-acetyl-L-glutamate [cytoplasm] ⇌ N-acetyl-L-glutamate [mitochondrion] | several | - | - | -
r_4477: Lipoamide transport via proton symport | H+ [extracellular] + lipoamide [extracellular] ⇌ H+ [cytoplasm] + lipoamide [cytoplasm] | several | - | - | -
r_4480: Cysteamine transport via proton antiport | H+ [extracellular] + cysteamine [extracellular] ⇌ H+ [cytoplasm] + cysteamine [cytoplasm] | several | - | - | -
r_4493: Acetoacetate transport via diffusion | acetoacetate [extracellular] ⇌ acetoacetate [cytoplasm] | several | - | - | -
r_0331: deoxyhypusine synthase, cytosolic/mitochondrial | H2O [cytoplasm] + spermidine [cytoplasm] + ubiquinone-6 [mitochondrion] → 4-aminobutanal [cytoplasm] + trimethylenediamine [cytoplasm] + ubiquinol-6 [mitochondrion] | several | 2.5.1.46 | Hanpo2_15208 | -
r_4293: 4-aminobutanal:NAD+ 1-oxidoreductase; 4-aminobutyraldehyde:NAD+ oxidoreductase | 4-aminobutanal + H2O + NAD → gamma-aminobutyrate + 2 H+ + NADH | cytoplasm | 1.2.1.3 | Hanpo2_98060 | -
r_1607: 4-aminobutanal transport | 4-aminobutanal [cytoplasm] ⇌ 4-aminobutanal [mitochondrion] | several | - | - | -
r_1250: putrescine excretion | putrescine [cytoplasm] → putrescine [extracellular] | several | - | Hanpo2_43491 | - Closed in the default model.
r_1251: putrescine transport | H+ [cytoplasm] + putrescine [extracellular] ⇌ H+ [extracellular] + putrescine [cytoplasm] | several | - | Hanpo2_16818 or Hanpo2_17539 or Hanpo2_16711 | -
r_1252: putrescine transport | H+ [vacuole] + putrescine [cytoplasm] ⇌ H+ [cytoplasm] + putrescine [vacuole] | several | - | Hanpo2_16818 or Hanpo2_17539 or Hanpo2_16711 | -
r_1259: spermidine excretion | spermidine [cytoplasm] → spermidine [extracellular] | several | - | Hanpo2_43491 | - Closed in the default model.
r_1260: spermidine transport | H+ [cytoplasm] + spermidine [extracellular] ⇌ H+ [extracellular] + spermidine [cytoplasm] | several | - | Hanpo2_15509 or Hanpo2_15856 or Hanpo2_16672 or Hanpo2_17159 or Hanpo2_17305 or Hanpo2_97839 or Hanpo2_16385 or Hanpo2_46928 or Hanpo2_78322 or Hanpo2_94404 or Hanpo2_13497 or Hanpo2_15509 or Hanpo2_15786 or Hanpo2_15788 or Hanpo2_16486 or Hanpo2_17305 or Hanpo2_52178 or Hanpo2_16818 or Hanpo2_17539 or Hanpo2_16711 or Hanpo2_15786 or Hanpo2_15788 | -
r_1261: spermidine transport | H+ [vacuole] + spermidine [cytoplasm] ⇌ H+ [cytoplasm] + spermidine [vacuole] | several | - | Hanpo2_16818 or Hanpo2_17539 or Hanpo2_16711 | -